# Phytohormone action > signalling peptides > NCRP (non-cysteine-rich-peptide) category > PNP-peptide activity

Organism: Durio zibethinus
Source: MapMan bin assignment (PLAZA 5.0)

Phytohormone action > signalling peptides > NCRP (non-cysteine-rich-peptide) category > PNP-peptide activity > PNP precursor polypeptide (14):
- Duzib187G0145
- Duzib187G1046
- Duzib192G0484
- Duzib168G1244
- Duzib187G1645
- Duzib235G0363
- Duzib187G0356
- Duzib168G1777
- Duzib187G1212
- Duzib248G0617
- Duzib213G0437
- Duzib150G0817
- Duzib187G0147
- Duzib168G0146

Phytohormone action > signalling peptides > NCRP (non-cysteine-rich-peptide) category > PNP-peptide activity > PNP peptide receptor (PNP-R) (3):
- Duzib248G0348
- Duzib132G0369
- Duzib177G0070

Identifier: 11.10.1.12
Parent bin: Phytohormone action > signalling peptides > NCRP (non-cysteine-rich-peptide) category
Child terms with annotated genes: Phytohormone action > signalling peptides > NCRP (non-cysteine-rich-peptide) category > PNP-peptide activity > PNP precursor polypeptide (14); Phytohormone action > signalling peptides > NCRP (non-cysteine-rich-peptide) category > PNP-peptide activity > PNP peptide receptor (PNP-R) (3)
